One subsystem of 2480810.8 (emmamglass/ProbioticsAndWomensHealth), a genome-scale metabolic model of Pseudoxanthomonas winnipegensis: 7 reactions and 28 genes.
The model file names no subsystems; reactions are grouped by the subsystem or pathway that their identifiers have in BiGG, VMH, KEGG or MetaCyc, so a group may be only a fragment of its pathway.
Gene identifiers with a prefix, such as chy:CHY_0560, appear to be sequence matches in KEGG and can belong to other species.

reaction | equation | compartment | EC | gene rule | PMID
Hydrogen selenide:NADP+ oxidoreductase | Selenite + 3 NADPH + 4 H+ <-> Selenide + 3 H2O + 3 NADP | cytosol | 1.8.1.-, 1.8.1.9 | chy:CHY_0560 or cceu:CBR64_10230 or ipo:Ilyop_2474 or xhy:FZ025_04510 or mfj:MFLOJ_11190 or psd:DSC_09420 or mshg:MSG_02142 or strm:M444_02035 or pto:PTO0734 or acti:UA75_19430 | -
methaneselenol:NADP+ oxidoreductase | Methylselenic acid + 2 NADPH + 3 H+ <-> Methaneselenol + 2 H2O + 2 NADP | cytosol | 1.8.1.9 | chy:CHY_0560 or cceu:CBR64_10230 or ipo:Ilyop_2474 or xhy:FZ025_04510 or mfj:MFLOJ_11190 or psd:DSC_09420 or mshg:MSG_02142 or strm:M444_02035 or pto:PTO0734 or acti:UA75_19430 | -
Se-methyl-L-selenocysteine methaneselenol-lyase (deaminating; pyruvate-forming) | H2O + Se-Methylselenocysteine <-> NH3 + Pyruvate + Methaneselenol | cytosol | 4.4.1.16 | psd:DSC_02420 | -
Selenomethionine methanethiol-lyase (deaminating) | Selenomethionine + H2O <-> Methaneselenol + NH3 + 2-Oxobutyrate | cytosol | 4.4.1.1, 4.4.1.11 | psd:DSC_02420 | -
ATP:selenate adenylyltransferase | Selenate + ATP <-> PPi + Adenylylselenate | cytosol | 2.7.7.4 | rpt:Rpal_0824 or mee:DA075_27050 or cfus:CYFUS_006199 or psd:DSC_03595 or sno:Snov_3279 or psd:DSC_03590 or aol:S58_11700 or ndk:I601_1780 or pmob:HG718_01310 or mag:amb2212 | -
5-methyltetrahydropteroyltri-L-glutamate:L-selenohomocysteine Se-methyltransferase | 5-Methyltetrahydropteroyltri-L-glutamate + Selenohomocysteine <-> Tetrahydropteroyltri-L-glutamate + Selenomethionine | cytosol | 2.1.1.13, 2.1.1.14 | srh:BAY15_2358 or daa:AKL17_2636 or xfr:BER92_16410 or nib:GU926_08875 or psd:DSC_08390 or gry:D7I44_01340 | -
O-phosphorylhomoserine phosphate-lyase (adding selenocysteine) | O-Phosphorylhomoserine + Selenocysteine <-> Phosphate + Selenocystathionine | cytosol | 2.5.1.48 | psd:DSC_13380 | -

Genes: chy:CHY_0560, cceu:CBR64_10230, ipo:Ilyop_2474, xhy:FZ025_04510, mfj:MFLOJ_11190, psd:DSC_09420, mshg:MSG_02142, strm:M444_02035, pto:PTO0734, acti:UA75_19430, rpt:Rpal_0824, mee:DA075_27050, cfus:CYFUS_006199, psd:DSC_03595, sno:Snov_3279, psd:DSC_03590, aol:S58_11700, ndk:I601_1780, pmob:HG718_01310, mag:amb2212, srh:BAY15_2358, daa:AKL17_2636, xfr:BER92_16410, nib:GU926_08875, psd:DSC_08390, gry:D7I44_01340, psd:DSC_02420, psd:DSC_13380

Subsystem: Selenocompound metabolism